L-lysine degradation via saccharopine pathway in Idiomarina aquatica

Class: Amino-acid degradation. Proteins placed by automatic annotation (unreviewed entries).

Sub-pathway: glutaryl-CoA from L-lysine
Step 6 of 6: dihydrolipoyllysine-residue succinyltransferase (EC 2.3.1.61). Genes: DEU29_10592 (A0A4R6PKG7)
  N(6)-[(R)-dihydrolipoyl]-L-lysyl-[protein] + succinyl-CoA = N(6)-[(R)-S(8)-succinyldihydrolipoyl]-L-lysyl-[protein] + CoA [RHEA:15213]
